Ubiquinone biosynthesis in Iodidimonas gelatinilytica

Class: Cofactor biosynthesis. Proteins placed by automatic annotation (unreviewed entries).

Member: 2-methoxy-6-polyprenyl-1,4-benzoquinol methylase (EC 2.1.1.201); demethylmenaquinone methyltransferase (EC 2.1.1.163). Genes: ubiE (JCM17845_13680, A0A5A7MZ62)
  a 2-methoxy-6-(all-trans-polyprenyl)benzene-1,4-diol + S-adenosyl-L-methionine = a 5-methoxy-2-methyl-3-(all-trans-polyprenyl)benzene-1,4-diol + S-adenosyl-L-homocysteine + H(+) [RHEA:28286]
  a 2-demethylmenaquinol + S-adenosyl-L-methionine = a menaquinol + S-adenosyl-L-homocysteine + H(+) [RHEA:42640]
Member: 3-demethylubiquinol 3-O-methyltransferase (EC 2.1.1.64); 2-polyprenyl-6-hydroxyphenol methylase (EC 2.1.1.222). Genes: ubiG (JCM17845_16740, A0A5A7MYA4)
  a 3-demethylubiquinol + S-adenosyl-L-methionine = a ubiquinol + S-adenosyl-L-homocysteine + H(+) [RHEA:44380]
  a 3-(all-trans-polyprenyl)benzene-1,2-diol + S-adenosyl-L-methionine = a 2-methoxy-6-(all-trans-polyprenyl)phenol + S-adenosyl-L-homocysteine + H(+) [RHEA:31411]
Member: 3-demethoxyubiquinol 3-hydroxylase (EC 1.14.99.60). Genes: coq7 (JCM17845_01260, A0A5A7MU02)
  a 5-methoxy-2-methyl-3-(all-trans-polyprenyl)benzene-1,4-diol + AH2 + O2 = a 3-demethylubiquinol + A + H2O [RHEA:50908]
Other members. Genes: JCM17845_13670 (A0A5A7MZA5), JCM17845_21980 (A0A5A7N1H6)
